A KEGG organism pathway
Organism: Bacillus haikouensis (Prokaryotes > Bacteria > Bacilli > Bacillus)
The steps and any description are KEGG's general ones. This genome's genes are matched to them by orthology.

Reactions
  L-Glutamate => L-Glutamyl 5-phosphate. ATP + L-Glutamate <=> ADP + L-Glutamyl 5-phosphate (R00239, EC 2.7.2.11). Catalysed by glutamate 5-kinase: proB (KJK41_13070).
  L-Glutamyl 5-phosphate => L-Glutamate 5-semialdehyde. L-Glutamate 5-semialdehyde + Orthophosphate + NADP+ <=> L-Glutamyl 5-phosphate + NADPH + H+ (R03313, EC 1.2.1.41). Catalysed by glutamate-5-semialdehyde dehydrogenase: KJK41_13065.

Compounds on the reference map, across all species
CoA; L-Glutamate; Malonyl-CoA; L-Cysteine; L-Proline; Pantetheine; Pantetheine 4'-phosphate; L-Glutamate 5-semialdehyde; L-Glutamyl 5-phosphate; (S)-1-Pyrroline-5-carboxylate; Thienamycin; (5R)-Carbapen-2-em-3-carboxylate; Epithienamycin E; (2S,5S)-trans-Carboxymethylproline; (3S,5S)-Carbapenam-3-carboxylic acid; 8-Dehydroxythienamycin; Northienamycin; OA-6129 B1; OA-6129 B2; N-Acetylthienamycin; Epithienamycin F; OA-6129 A; OA-6129 C; MM 4550; Deacetylepithienamycin F; C20817; C20818; C20819; 2,3-Dihydrothienamycin; C20821; C20822; C20823

Name of this pathway: Carbapenem biosynthesis - Bacillus haikouensis
KEGG pathway bhai00332
Class: Metabolism > Biosynthesis of other secondary metabolites

Carbapenems are broad-spectrum beta-lactam antibiotics, which are often considered as the antibiotics of last resort. A naturally occurring carbapenem, thienamycin, was first discovered in Streptomyces cattleya. This diagram shows how a simple carbapenem, carbapenem-3-carboxylate, is synthesized from malonyl-CoA and pyrroline-5-carboxylate. For structurally complex carbapenems, such as thienamycin, olivanic acid, epi-thienamycin and carbapenems of the OA-6129 group, uncertainty remains about the mechanism and timing for the inversion of the C-5 carbapenam bridgehead, the desaturation of the C-2/C-3 bond and the attachment of the C-2 and C-6 side chains.

Related pathways
  Arginine and proline metabolism
